Secondary metabolism > betaines > glycinebetaine biosynthesis > choline monooxygenase
Populus trichocarpa, MapMan bin assignment (PLAZA 5.0)

Identifier: 9.3.1.1
Parent bin: Secondary metabolism > betaines > glycinebetaine biosynthesis

Genes assigned to this bin (1):
- LOC7485492 (choline monooxygenase, chloroplastic)
